Organism: Chenopodium quinoa
Source: MapMan bin assignment (MapMan store resource 546)

Genes assigned to this bin (4):
aur62010328-ra, aur62010329-ra, aur62039057-ra, aur62039058-ra

MapMan bin: Cell wall organisation > hemicellulose > xyloglucan > modification and degradation > 1,2-alpha-fucosidase
Identifier: 21.2.1.2.3
Parent bin: Cell wall organisation > hemicellulose > xyloglucan > modification and degradation
